Haecon_GEMv0.0 (haecon-GEM): Transport reactions (part 15 of 15)
Organism: Haemonchus contortus
3417 reactions and 175 genes.

3302. Transport of 15(S)-HPETE, Diffusion
   15(S)-HPETE [extracellular] => 15(S)-HPETE [cytosol]
   Evidence: PMID 17494091, 17164132, 8593700

3303. Transport of 5-Amino-4-Oxopentanoate, Proton Symport, EC 3.1.1.4
   5-aminolevulinate [cytosol] + 2 H+ [cytosol] <=> 2 H+ [extracellular] + 5-aminolevulinate [extracellular]
   Genes: V3C99_005060
   Evidence: PMID 19789362

3304. 5-Aminolevulinate Transport in via Proton Symport
   H+ [extracellular] + 5-aminolevulinate [extracellular] => 5-aminolevulinate [cytosol] + H+ [cytosol]
   Genes: V3C99_005060
   Evidence: PMID 19789362

3305. Transport of 11, 12-EET, FATP
   11,12-EET [cytosol] + ATP [cytosol] + H2O [cytosol] => ADP [cytosol] + H+ [cytosol] + Pi [cytosol] + 11,12-EET [extracellular]
   Evidence: PMID 23104810

3306. Transport of 11, 12-EET, Diffusion
   11,12-EET [extracellular] => 11,12-EET [cytosol]
   Evidence: PMID 17494091, 17164132, 8593700

3307. Transport of 14, 15-EET, Active Transport
   14,15-EET [cytosol] + ATP [cytosol] + H2O [cytosol] => ADP [cytosol] + H+ [cytosol] + Pi [cytosol] + 14,15-EET [extracellular]
   Evidence: PMID 9831619, 5555776, 23104810

3308. Transport of 14, 15-EET, Diffusion
   14,15-EET [extracellular] => 14,15-EET [cytosol]
   Evidence: PMID 17494091, 17164132, 8593700

3309. Transport of 12S-HHT, FATP
   12(S)-HHT [cytosol] + ATP [cytosol] + H2O [cytosol] => ADP [cytosol] + H+ [cytosol] + Pi [cytosol] + 12(S)-HHT [extracellular]
   Evidence: PMID 24653705, 9831619, 5555776, 23104810

3310. Transport of 12S-HHT by Diffusion
   12(S)-HHT [extracellular] => 12(S)-HHT [cytosol]
   Evidence: PMID 17494091, 17164132, 8593700

3311. Transport of 15-Hydroxy- (8Z, 11Z, 13E)-Eicosatrienoate, Active Transport
   15(S)-HETrE [cytosol] + ATP [cytosol] + H2O [cytosol] => ADP [cytosol] + H+ [cytosol] + Pi [cytosol] + 15(S)-HETrE [extracellular]
   Evidence: PMID 24653705, 9831619, 5555776, 23104810

3312. Transport of 15-Hydroxy- (8Z, 11Z, 13E)-Eicosatrienoate, Active
   ATP [cytosol] + H2O [cytosol] + 15(S)-HETrE [extracellular] => 15(S)-HETrE [cytosol] + ADP [cytosol] + H+ [cytosol] + Pi [cytosol]
   Genes: V3C99_008969
   Evidence: PMID 16868315, 17901542, 16357361, 17495600

3313. Transport of 15(S)-HEPE, Active Transport
   15(S)-HEPE [cytosol] + ATP [cytosol] + H2O [cytosol] => ADP [cytosol] + H+ [cytosol] + Pi [cytosol] + 15(S)-HEPE [extracellular]
   Evidence: PMID 24653705, 9831619, 5555776, 23104810

3314. Transport of 15(S)-HEPE, Diffusion
   15(S)-HEPE [extracellular] => 15(S)-HEPE [cytosol]
   Evidence: PMID 17494091, 17164132, 8593700

3315. Transport of 14, 15-DIHETE, Active Transport
   14,15-DiHETE [cytosol] + ATP [cytosol] + H2O [cytosol] => ADP [cytosol] + H+ [cytosol] + Pi [cytosol] + 14,15-DiHETE [extracellular]
   Evidence: PMID 24653705, 9831619, 5555776, 23104810

3316. Transport of 14, 15-DIHETE, Diffusion
   14,15-DiHETE [extracellular] => 14,15-DiHETE [cytosol]
   Evidence: PMID 17494091, 17164132, 8593700

3317. Transport of Bile Acid, Ursodeoxycholate, Active Transport
   ATP [cytosol] + H2O [cytosol] + ursodeoxycholate [cytosol] => ADP [cytosol] + H+ [cytosol] + Pi [cytosol] + ursodeoxycholate [extracellular]
   Genes: V3C99_008832 or V3C99_017265
   Evidence: PMID 19498215

3318. Ursodeoxycholic acid transport via sodium cotransport
   2 Na+ [extracellular] + ursodeoxycholate [extracellular] => 2 Na+ [cytosol] + ursodeoxycholate [cytosol]
   Genes: V3C99_000669
   Evidence: PMID 25210150, 26579438

3319. Transport of L-Normetanephrine
   normetanephrine [extracellular] <=> normetanephrine [cytosol]
   Evidence: PMID 24870542

3320. L-Normetanephrine Seceretion via Secretory Vesicle (ATP Driven)
   2 ATP [cytosol] + 2 H2O [cytosol] + 3 normetanephrine [cytosol] => 2 ADP [cytosol] + 2 H+ [cytosol] + 2 Pi [cytosol] + 3 normetanephrine [extracellular]
   Evidence: PMID 21749716

3321. N-Acetylneuraminate Proton Symport, EC 3.1.4.12
   H+ [extracellular] + N-acetylneuraminate [extracellular] => H+ [cytosol] + N-acetylneuraminate [cytosol]
   Evidence: PMID 21749716

3322. N-Acetylneuraminate Export
   N-acetylneuraminate [cytosol] => N-acetylneuraminate [extracellular]
   Evidence: PMID 25901891

3323. Transport of 11-Cis-Eicosenoate, Active
   ATP [cytosol] + cis-gondoic acid [extracellular] + H2O [cytosol] => ADP [cytosol] + cis-gondoic acid [cytosol] + H+ [cytosol] + Pi [cytosol]
   Genes: V3C99_008969
   Evidence: PMID 16868315, 17901542, 16357361, 17495600

3324. Transport of 15-Tetracosenoate, Diffusion
   ATP [cytosol] + H2O [cytosol] + nervonic acid [extracellular] => ADP [cytosol] + H+ [cytosol] + nervonic acid [cytosol] + Pi [cytosol]
   Genes: V3C99_008969
   Evidence: PMID 16868315, 17901542, 16357361, 17495600

3325. Transport of 1-Docosahexenoylglycerophosphocholine (Delta 4, 7, 10, 13, 16, 19), Sn1-Lpc (22:6), EC 3.6.3.44, 3.6.3.1
   ATP [cytosol] + H2O [cytosol] + 1-Docosahexenoylglycerophosphocholine (Delta 4, 7, 10, 13, 16, 19), Sn1-Lpc (22:6) [cytosol] => ADP [cytosol] + H+ [cytosol] + Pi [cytosol] + 1-Docosahexenoylglycerophosphocholine (Delta 4, 7, 10, 13, 16, 19), Sn1-Lpc (22:6) [extracellular]
   Genes: V3C99_001060 or V3C99_006669 or V3C99_008684
   Evidence: PMID 9070263, 11355874, 25947375

3326. Transport of 1-Docosahexenoylglycerophosphocholine (Delta 4, 7, 10, 13, 16, 19), Sn1-Lpc (22:6), Vescicular, EC 3.6.3.44, 3.6.3.1
   1-Docosahexenoylglycerophosphocholine (Delta 4, 7, 10, 13, 16, 19), Sn1-Lpc (22:6) [extracellular] => 1-Docosahexenoylglycerophosphocholine (Delta 4, 7, 10, 13, 16, 19), Sn1-Lpc (22:6) [cytosol]
   Evidence: PMID 10856719

3327. Transport of 2-Linoleoylglycerophosphocholine, EC 3.6.3.44, 3.6.3.1
   ATP [cytosol] + H2O [cytosol] + 2-Linoleoylglycerophosphocholine [cytosol] => ADP [cytosol] + H+ [cytosol] + Pi [cytosol] + 2-Linoleoylglycerophosphocholine [extracellular]
   Genes: V3C99_001060 or V3C99_006669 or V3C99_008684
   Evidence: PMID 9070263, 11355874, 25947375

3328. Transport of 2-Linoleoylglycerophosphocholine, Vescicular
   2-Linoleoylglycerophosphocholine [extracellular] => 2-Linoleoylglycerophosphocholine [cytosol]
   Evidence: PMID 10856719

3329. Transport of 2-Oleoylglycerophosphocholine, EC 3.6.3.44, 3.6.3.1
   ATP [cytosol] + H2O [cytosol] + 2-Oleoylglycerophosphocholine [cytosol] => ADP [cytosol] + H+ [cytosol] + Pi [cytosol] + 2-Oleoylglycerophosphocholine [extracellular]
   Genes: V3C99_001060 or V3C99_006669 or V3C99_008684
   Evidence: PMID 9070263, 11355874, 25947375

3330. Transport of 2-Oleoylglycerophosphocholine, Vescicular
   2-Oleoylglycerophosphocholine [extracellular] => 2-Oleoylglycerophosphocholine [cytosol]
   Evidence: PMID 10856719

3331. Transport of 2-Stearoylglycerophosphocholine, EC 3.6.3.44, 3.6.3.1
   ATP [cytosol] + H2O [cytosol] + 2-Stearoylglycerophosphocholine [cytosol] => ADP [cytosol] + H+ [cytosol] + Pi [cytosol] + 2-Stearoylglycerophosphocholine [extracellular]
   Genes: V3C99_001060 or V3C99_006669 or V3C99_008684
   Evidence: PMID 9070263, 11355874, 25947375

3332. Transport of 2-Stearoylglycerophosphocholine, Vescicular
   2-Stearoylglycerophosphocholine [extracellular] => 2-Stearoylglycerophosphocholine [cytosol]
   Evidence: PMID 10856719

3333. Transport of 1-Arachidonoyl-Glycero-3-Phosphocholine, EC 3.6.3.44, 3.6.3.1
   ATP [cytosol] + H2O [cytosol] + 1-Arachidonoyl-Glycero-3-Phosphocholine [cytosol] => ADP [cytosol] + H+ [cytosol] + Pi [cytosol] + 1-Arachidonoyl-Glycero-3-Phosphocholine [extracellular]
   Genes: V3C99_001060 or V3C99_006669 or V3C99_008684
   Evidence: PMID 9070263, 11355874, 25947375

3334. Transport of 1-Arachidonoyl-Glycero-3-Phosphocholine, Vescicular
   1-Arachidonoyl-Glycero-3-Phosphocholine [extracellular] => 1-Arachidonoyl-Glycero-3-Phosphocholine [cytosol]
   Evidence: PMID 10856719

3335. Transport of 1-Docosahexaenoylglycerophosphocholine, EC 3.6.3.44, 3.6.3.1
   ATP [cytosol] + H2O [cytosol] + 1-Docosahexaenoylglycerophosphocholine [cytosol] => ADP [cytosol] + H+ [cytosol] + Pi [cytosol] + 1-Docosahexaenoylglycerophosphocholine [extracellular]
   Genes: V3C99_001060 or V3C99_006669 or V3C99_008684
   Evidence: PMID 9070263, 11355874, 25947375

3336. Transport of 1-Docosahexaenoylglycerophosphocholine, Vescicular
   1-Docosahexaenoylglycerophosphocholine [extracellular] => 1-Docosahexaenoylglycerophosphocholine [cytosol]
   Evidence: PMID 10856719

3337. Transport of 1-Eicosadienoylglycerophosphocholine (Delta 11, 14), EC 3.6.3.44, 3.6.3.1
   ATP [cytosol] + H2O [cytosol] + 1-Eicosadienoylglycerophosphocholine (Delta 11,14) [cytosol] => ADP [cytosol] + H+ [cytosol] + Pi [cytosol] + 1-Eicosadienoylglycerophosphocholine (Delta 11,14) [extracellular]
   Genes: V3C99_001060 or V3C99_006669 or V3C99_008684
   Evidence: PMID 9070263, 11355874, 25947375

3338. Transport of 1-Eicosadienoylglycerophosphocholine (Delta 11, 14), Vescicular
   1-Eicosadienoylglycerophosphocholine (Delta 11,14) [extracellular] => 1-Eicosadienoylglycerophosphocholine (Delta 11,14) [cytosol]
   Evidence: PMID 10856719

3339. Transport of 1-Eicosatrienoylglycerophosphocholine (Delta 11, 14, 17), EC 3.6.3.44, 3.6.3.1
   ATP [cytosol] + H2O [cytosol] + 1-Eicosatrienoylglycerophosphocholine (Delta 11, 14, 17) [cytosol] => ADP [cytosol] + H+ [cytosol] + Pi [cytosol] + 1-Eicosatrienoylglycerophosphocholine (Delta 11, 14, 17) [extracellular]
   Genes: V3C99_001060 or V3C99_006669 or V3C99_008684
   Evidence: PMID 9070263, 11355874, 25947375

3340. Transport of 1-Eicosatrienoylglycerophosphocholine (Delta 11, 14, 17), Vescicular
   1-Eicosatrienoylglycerophosphocholine (Delta 11, 14, 17) [extracellular] => 1-Eicosatrienoylglycerophosphocholine (Delta 11, 14, 17) [cytosol]
   Evidence: PMID 10856719

3341. Transport of 1-Heptadecanoylglycerophosphocholine, EC 3.6.3.44, 3.6.3.1
   ATP [cytosol] + H2O [cytosol] + 1-Heptadecanoylglycerophosphocholine [cytosol] => ADP [cytosol] + H+ [cytosol] + Pi [cytosol] + 1-Heptadecanoylglycerophosphocholine [extracellular]
   Genes: V3C99_001060 or V3C99_006669 or V3C99_008684
   Evidence: PMID 9070263, 11355874, 25947375

3342. Transport of 1-Heptadecanoylglycerophosphocholine, Vescicular
   1-Heptadecanoylglycerophosphocholine [extracellular] => 1-Heptadecanoylglycerophosphocholine [cytosol]
   Evidence: PMID 10856719

3343. Transport of 1-Linoleoylglycerophosphocholine (Delta 9, 12), EC 3.6.3.44, 3.6.3.1
   ATP [cytosol] + H2O [cytosol] + 1-Linoleoylglycerophosphocholine (Delta 9,12) [cytosol] => ADP [cytosol] + H+ [cytosol] + Pi [cytosol] + 1-Linoleoylglycerophosphocholine (Delta 9,12) [extracellular]
   Genes: V3C99_001060 or V3C99_006669 or V3C99_008684
   Evidence: PMID 9070263, 11355874, 25947375

3344. Transport of 1-Linoleoylglycerophosphocholine (Delta 9, 12), Vescicular, EC 3.6.3.44, 3.6.3.1
   1-Linoleoylglycerophosphocholine (Delta 9,12) [extracellular] => 1-Linoleoylglycerophosphocholine (Delta 9,12) [cytosol]
   Evidence: PMID 10856719

3345. Transport of 1-Myristoylglycerophosphocholine, EC 3.6.3.44, 3.6.3.1
   ATP [cytosol] + H2O [cytosol] + 1-Myristoylglycerophosphocholine [cytosol] => ADP [cytosol] + H+ [cytosol] + Pi [cytosol] + 1-Myristoylglycerophosphocholine [extracellular]
   Genes: V3C99_001060 or V3C99_006669 or V3C99_008684
   Evidence: PMID 9070263, 11355874, 25947375

3346. Transport of 1-Myristoylglycerophosphocholine, Vescicular
   1-Myristoylglycerophosphocholine [extracellular] => 1-Myristoylglycerophosphocholine [cytosol]
   Evidence: PMID 10856719

3347. Transport of 1-Pentadecanoylglycerophosphocholine, Sn1-Lpc (15:0), EC 3.6.3.44, 3.6.3.1
   ATP [cytosol] + H2O [cytosol] + 1-Pentadecanoylglycerophosphocholine, Sn1-Lpc (15:0) [cytosol] => ADP [cytosol] + H+ [cytosol] + Pi [cytosol] + 1-Pentadecanoylglycerophosphocholine, Sn1-Lpc (15:0) [extracellular]
   Genes: V3C99_001060 or V3C99_006669 or V3C99_008684
   Evidence: PMID 9070263, 11355874, 25947375

3348. Transport of 1-Pentadecanoylglycerophosphocholine, Sn1-Lpc (15:0), Vescicular
   1-Pentadecanoylglycerophosphocholine, Sn1-Lpc (15:0) [extracellular] => 1-Pentadecanoylglycerophosphocholine, Sn1-Lpc (15:0) [cytosol]
   Evidence: PMID 10856719

3349. Transport of 1-Octadeca-Trienoylglycerophosphocholine, Sn1-Lpc (18:3, Delta 9, 12, 15), EC 3.6.3.44, 3.6.3.1
   ATP [cytosol] + H2O [cytosol] + 1-Octadeca-Trienoylglycerophosphocholine, Sn1-Lpc (18:3, Delta 9, 12, 15) [cytosol] => ADP [cytosol] + H+ [cytosol] + Pi [cytosol] + 1-Octadeca-Trienoylglycerophosphocholine, Sn1-Lpc (18:3, Delta 9, 12, 15) [extracellular]
   Genes: V3C99_001060 or V3C99_006669 or V3C99_008684
   Evidence: PMID 9070263, 11355874, 25947375

3350. Transport of 1-Octadeca-Trienoylglycerophosphocholine, Sn1-Lpc (18:3, Delta 9, 12, 15), Vescicular
   1-Octadeca-Trienoylglycerophosphocholine, Sn1-Lpc (18:3, Delta 9, 12, 15) [extracellular] => 1-Octadeca-Trienoylglycerophosphocholine, Sn1-Lpc (18:3, Delta 9, 12, 15) [cytosol]
   Evidence: PMID 10856719

3351. Transport of 1-Octadeca-Trienoylglycerophosphocholine, Sn1-Lpc (18:3, Delta 6, 9, 12), EC 3.6.3.44, 3.6.3.1
   ATP [cytosol] + H2O [cytosol] + 1-Octadeca-Trienoylglycerophosphocholine, Sn1-Lpc (18:3, Delta 6, 9, 12) [cytosol] => ADP [cytosol] + H+ [cytosol] + Pi [cytosol] + 1-Octadeca-Trienoylglycerophosphocholine, Sn1-Lpc (18:3, Delta 6, 9, 12) [extracellular]
   Genes: V3C99_001060 or V3C99_006669 or V3C99_008684
   Evidence: PMID 9070263, 11355874, 25947375

3352. Transport of 1-Octadeca-Trienoylglycerophosphocholine, Sn1-Lpc (18:3, Delta 6, 9, 12), Vescicular
   1-Octadeca-Trienoylglycerophosphocholine, Sn1-Lpc (18:3, Delta 6, 9, 12) [extracellular] => 1-Octadeca-Trienoylglycerophosphocholine, Sn1-Lpc (18:3, Delta 6, 9, 12) [cytosol]
   Evidence: PMID 10856719

3353. Transport of 1-NoNADecanoylglycerophosphocholine, Sn1-Lpc (19:0), EC 3.6.3.44, 3.6.3.1
   ATP [cytosol] + H2O [cytosol] + 1-Nonadecanoylglycerophosphocholine, Sn1-Lpc (19:0) [cytosol] => ADP [cytosol] + H+ [cytosol] + Pi [cytosol] + 1-Nonadecanoylglycerophosphocholine, Sn1-Lpc (19:0) [extracellular]
   Genes: V3C99_001060 or V3C99_006669 or V3C99_008684
   Evidence: PMID 9070263, 11355874, 25947375

3354. Transport of 1-NoNADecanoylglycerophosphocholine, Sn1-Lpc (19:0), Vescicular, EC 3.6.3.44, 3.6.3.1
   1-Nonadecanoylglycerophosphocholine, Sn1-Lpc (19:0) [extracellular] => 1-Nonadecanoylglycerophosphocholine, Sn1-Lpc (19:0) [cytosol]
   Evidence: PMID 10856719

3355. Transport of 1-Eicosenoylglycerophosphocholine (Delta 11) , Sn1-Lpc (20:1), EC 3.6.3.44, 3.6.3.1
   ATP [cytosol] + H2O [cytosol] + 1-Eicosenoylglycerophosphocholine (Delta 11) ,Sn1-Lpc (20:1) [cytosol] => ADP [cytosol] + H+ [cytosol] + Pi [cytosol] + 1-Eicosenoylglycerophosphocholine (Delta 11) ,Sn1-Lpc (20:1) [extracellular]
   Genes: V3C99_001060 or V3C99_006669 or V3C99_008684
   Evidence: PMID 9070263, 11355874, 25947375

3356. Transport of 1-Eicosenoylglycerophosphocholine (Delta 11) , Sn1-Lpc (20:1), Vescicular, EC 3.6.3.44, 3.6.3.1
   1-Eicosenoylglycerophosphocholine (Delta 11) ,Sn1-Lpc (20:1) [extracellular] => 1-Eicosenoylglycerophosphocholine (Delta 11) ,Sn1-Lpc (20:1) [cytosol]
   Evidence: PMID 10856719

3357. Transport of 1-Dihomo-Linolenoylglycerophosphocholine (20:3, Delta 8, 11, 14), Lysopc A C20:3, EC 3.6.3.44, 3.6.3.1
   ATP [cytosol] + H2O [cytosol] + 1-Dihomo-Linolenoylglycerophosphocholine (20:3, Delta 8, 11, 14), Lysopc A C20:3 [cytosol] => ADP [cytosol] + H+ [cytosol] + Pi [cytosol] + 1-Dihomo-Linolenoylglycerophosphocholine (20:3, Delta 8, 11, 14), Lysopc A C20:3 [extracellular]
   Genes: V3C99_001060 or V3C99_006669 or V3C99_008684
   Evidence: PMID 9070263, 11355874, 25947375

3358. Transport of 1-Dihomo-Linolenoylglycerophosphocholine (20:3, Delta 8, 11, 14), Lysopc A C20:3, Vescicular, EC 3.6.3.44, 3.6.3.1
   1-Dihomo-Linolenoylglycerophosphocholine (20:3, Delta 8, 11, 14), Lysopc A C20:3 [extracellular] => 1-Dihomo-Linolenoylglycerophosphocholine (20:3, Delta 8, 11, 14), Lysopc A C20:3 [cytosol]
   Evidence: PMID 10856719

3359. Transport of 1-Eicosatetraenoylglycerophosphocholine (Delta 8, 11, 14, 17), Sn1-Lpc (20:4), EC 3.6.3.44, 3.6.3.1
   ATP [cytosol] + H2O [cytosol] + 1-Eicosatetraenoylglycerophosphocholine (Delta 8, 11, 14, 17), Sn1-Lpc (20:4) [cytosol] => ADP [cytosol] + H+ [cytosol] + Pi [cytosol] + 1-Eicosatetraenoylglycerophosphocholine (Delta 8, 11, 14, 17), Sn1-Lpc (20:4) [extracellular]
   Genes: V3C99_001060 or V3C99_006669 or V3C99_008684
   Evidence: PMID 9070263, 11355874, 25947375

3360. Transport of 1-Eicosatetraenoylglycerophosphocholine (Delta 8, 11, 14, 17), Sn1-Lpc (20:4), Vescicular, EC 3.6.3.44, 3.6.3.1
   1-Eicosatetraenoylglycerophosphocholine (Delta 8, 11, 14, 17), Sn1-Lpc (20:4) [extracellular] => 1-Eicosatetraenoylglycerophosphocholine (Delta 8, 11, 14, 17), Sn1-Lpc (20:4) [cytosol]
   Evidence: PMID 10856719

3361. Transport of 1-Eicosapentenoylglycerophosphocholine (Delta 5, 8, 11, 14, 17), Sn1-Lpc (20:5), EC 3.6.3.44, 3.6.3.1
   ATP [cytosol] + H2O [cytosol] + 1-Eicosapentenoylglycerophosphocholine (Delta 5, 8, 11, 14, 17), Sn1-Lpc (20:5) [cytosol] => ADP [cytosol] + H+ [cytosol] + Pi [cytosol] + 1-Eicosapentenoylglycerophosphocholine (Delta 5, 8, 11, 14, 17), Sn1-Lpc (20:5) [extracellular]
   Genes: V3C99_001060 or V3C99_006669 or V3C99_008684
   Evidence: PMID 9070263, 11355874, 25947375

3362. Transport of 1-Eicosapentenoylglycerophosphocholine (Delta 5, 8, 11, 14, 17), Sn1-Lpc (20:5), Vescicular, EC 3.6.3.44, 3.6.3.1
   1-Eicosapentenoylglycerophosphocholine (Delta 5, 8, 11, 14, 17), Sn1-Lpc (20:5) [extracellular] => 1-Eicosapentenoylglycerophosphocholine (Delta 5, 8, 11, 14, 17), Sn1-Lpc (20:5) [cytosol]
   Evidence: PMID 10856719

3363. Transport of 1-Docosatetraenoylglycerophosphocholine (Delta 7, 10, 13, 16), Sn1-Lpc (22:4), EC 3.6.3.44, 3.6.3.1
   ATP [cytosol] + H2O [cytosol] + 1-Docosatetraenoylglycerophosphocholine (Delta 7, 10, 13, 16), Sn1-Lpc (22:4) [cytosol] => ADP [cytosol] + H+ [cytosol] + Pi [cytosol] + 1-Docosatetraenoylglycerophosphocholine (Delta 7, 10, 13, 16), Sn1-Lpc (22:4) [extracellular]
   Genes: V3C99_001060 or V3C99_006669 or V3C99_008684
   Evidence: PMID 9070263, 11355874, 25947375

3364. Transport of 1-Docosatetraenoylglycerophosphocholine (Delta 7, 10, 13, 16), Sn1-Lpc (22:4), Vescicular, EC 3.6.3.44, 3.6.3.1
   1-Docosatetraenoylglycerophosphocholine (Delta 7, 10, 13, 16), Sn1-Lpc (22:4) [extracellular] => 1-Docosatetraenoylglycerophosphocholine (Delta 7, 10, 13, 16), Sn1-Lpc (22:4) [cytosol]
   Evidence: PMID 10856719

3365. Transport of 1-Docosapentenoylglycerophosphocholine (Delta 7, 10, 13, 16, 19), Sn1-Lpc (22:5)-W3, EC 3.6.3.44, 3.6.3.1
   ATP [cytosol] + H2O [cytosol] + 1-Docosapentenoylglycerophosphocholine (Delta 7, 10, 13, 16, 19), Sn1-Lpc (22:5)-W3 [cytosol] => ADP [cytosol] + H+ [cytosol] + Pi [cytosol] + 1-Docosapentenoylglycerophosphocholine (Delta 7, 10, 13, 16, 19), Sn1-Lpc (22:5)-W3 [extracellular]
   Genes: V3C99_001060 or V3C99_006669 or V3C99_008684
   Evidence: PMID 9070263, 11355874, 25947375

3366. Transport of 1-Docosapentenoylglycerophosphocholine (Delta 7, 10, 13, 16, 19), Sn1-Lpc (22:5)-W3, Vescicular, EC 3.6.3.44, 3.6.3.1
   1-Docosapentenoylglycerophosphocholine (Delta 7, 10, 13, 16, 19), Sn1-Lpc (22:5)-W3 [extracellular] => 1-Docosapentenoylglycerophosphocholine (Delta 7, 10, 13, 16, 19), Sn1-Lpc (22:5)-W3 [cytosol]
   Evidence: PMID 10856719

3367. Transport of 1-Docosapentenoylglycerophosphocholine (Delta 4, 7, 10, 13, 16), Sn1-Lpc (22:5)-W6, EC 3.6.3.44, 3.6.3.1
   ATP [cytosol] + H2O [cytosol] + 1-Docosapentenoylglycerophosphocholine (Delta 4, 7, 10, 13, 16), Sn1-Lpc (22:5)-W6 [cytosol] => ADP [cytosol] + H+ [cytosol] + Pi [cytosol] + 1-Docosapentenoylglycerophosphocholine (Delta 4, 7, 10, 13, 16), Sn1-Lpc (22:5)-W6 [extracellular]
   Genes: V3C99_001060 or V3C99_006669 or V3C99_008684
   Evidence: PMID 9070263, 11355874, 25947375

3368. Transport of 1-Docosapentenoylglycerophosphocholine (Delta 4, 7, 10, 13, 16), Sn1-Lpc (22:5)-W6, Vescicular, EC 3.6.3.44, 3.6.3.1
   1-Docosapentenoylglycerophosphocholine (Delta 4, 7, 10, 13, 16), Sn1-Lpc (22:5)-W6 [extracellular] => 1-Docosapentenoylglycerophosphocholine (Delta 4, 7, 10, 13, 16), Sn1-Lpc (22:5)-W6 [cytosol]
   Evidence: PMID 10856719

3369. Transport of 1-Lignocericylglycerophosphocholine (24:0), Lysopc A C24, EC 3.6.3.44, 3.6.3.1
   ATP [cytosol] + H2O [cytosol] + 1-Lignocericylglycerophosphocholine (24:0), Lysopc A C24 [cytosol] => ADP [cytosol] + H+ [cytosol] + Pi [cytosol] + 1-Lignocericylglycerophosphocholine (24:0), Lysopc A C24 [extracellular]
   Genes: V3C99_001060 or V3C99_006669 or V3C99_008684
   Evidence: PMID 9070263, 11355874, 25947375

3370. Transport of 1-Lignocericylglycerophosphocholine (24:0), Lysopc A C24, Vescicular, EC 3.6.3.44, 3.6.3.1
   1-Lignocericylglycerophosphocholine (24:0), Lysopc A C24 [extracellular] => 1-Lignocericylglycerophosphocholine (24:0), Lysopc A C24 [cytosol]
   Evidence: PMID 10856719

3371. Transport of 1-Oleoylglycerophosphocholine (Delta 9), EC 3.6.3.44, 3.6.3.1
   ATP [cytosol] + H2O [cytosol] + 1-Oleoylglycerophosphocholine (Delta 9) [cytosol] => ADP [cytosol] + H+ [cytosol] + Pi [cytosol] + 1-Oleoylglycerophosphocholine (Delta 9) [extracellular]
   Genes: V3C99_001060 or V3C99_006669 or V3C99_008684
   Evidence: PMID 9070263, 11355874, 25947375

3372. Transport of 1-Oleoylglycerophosphocholine (Delta 9), Vescicular, EC 3.6.3.44, 3.6.3.1
   1-Oleoylglycerophosphocholine (Delta 9) [extracellular] => 1-Oleoylglycerophosphocholine (Delta 9) [cytosol]
   Evidence: PMID 10856719

3373. Transport of 1-Palmitoleoylglycerophosphocholine (Delta 9), EC 3.6.3.44, 3.6.3.1
   ATP [cytosol] + H2O [cytosol] + 1-Palmitoleoylglycerophosphocholine (Delta 9) [cytosol] => ADP [cytosol] + H+ [cytosol] + Pi [cytosol] + 1-Palmitoleoylglycerophosphocholine (Delta 9) [extracellular]
   Genes: V3C99_001060 or V3C99_006669 or V3C99_008684
   Evidence: PMID 9070263, 11355874, 25947375

3374. Transport of 1-Palmitoleoylglycerophosphocholine (Delta 9), Vescicular, EC 3.6.3.44, 3.6.3.1
   1-Palmitoleoylglycerophosphocholine (Delta 9) [extracellular] => 1-Palmitoleoylglycerophosphocholine (Delta 9) [cytosol]
   Evidence: PMID 10856719

3375. Transport of 1-Stearoylglycerophosphocholine, EC 3.6.3.44, 3.6.3.1
   ATP [cytosol] + H2O [cytosol] + 1-Stearoylglycerophosphocholine [cytosol] => ADP [cytosol] + H+ [cytosol] + Pi [cytosol] + 1-Stearoylglycerophosphocholine [extracellular]
   Genes: V3C99_001060 or V3C99_006669 or V3C99_008684
   Evidence: PMID 9070263, 11355874, 25947375

3376. Transport of 1-Stearoylglycerophosphocholine, Vescicular, EC 3.6.3.44, 3.6.3.1
   1-Stearoylglycerophosphocholine [extracellular] => 1-Stearoylglycerophosphocholine [cytosol]
   Evidence: PMID 10856719

3377. Transport of 1-Palmitoylglycerophosphocholine, EC 3.6.3.44, 3.6.3.1
   ATP [cytosol] + H2O [cytosol] + 1-Palmitoylglycerophosphocholine [cytosol] => ADP [cytosol] + H+ [cytosol] + Pi [cytosol] + 1-Palmitoylglycerophosphocholine [extracellular]
   Genes: V3C99_001060 or V3C99_006669 or V3C99_008684
   Evidence: PMID 9070263, 11355874, 25947375

3378. Transport of 1-Palmitoylglycerophosphocholine, Vescicular, EC 3.6.3.44, 3.6.3.1
   1-Palmitoylglycerophosphocholine [extracellular] => 1-Palmitoylglycerophosphocholine [cytosol]
   Evidence: PMID 10856719

3379. Facilitated Diffusion via Aquaporin into Extracellular Space, EC 3.6.3.44
   methylamine [cytosol] <=> methylamine [extracellular]
   Genes: V3C99_013864
   Evidence: PMID 15948717

3380. Transport via Proton Antiport (Ammonium Transporter Rh Type C Or Type B) into Extracellular Space
   H+ [cytosol] + methylamine [extracellular] <=> H+ [extracellular] + methylamine [cytosol]
   Genes: V3C99_014399

3381. Uptake via Octn2 Transporter into Extracellular Space
   Na+ [extracellular] + hexadecenoylcarnitine(9) [extracellular] => hexadecenoylcarnitine(9) [cytosol] + Na+ [cytosol]
   Genes: V3C99_002698 or V3C99_013499
   Evidence: PMID 9685390, 11306651

3382. Passive Diffusion into Extracellular Space
   hexadecenoylcarnitine(9) [cytosol] <=> hexadecenoylcarnitine(9) [extracellular]
   Evidence: PMID 26037250

3383. 12-Dehydrocholic acid ABC bile acid transporter
   ATP [cytosol] + H2O [cytosol] + 12-Dehydrocholic acid; 12-Oxodeoxycholic acid; 12oxo-3alpha,7alpha-Dihydroxy-5beta-cholan-24-oic acid [cytosol] => ADP [cytosol] + H+ [cytosol] + Pi [cytosol] + 12-Dehydrocholic acid; 12-Oxodeoxycholic acid; 12oxo-3alpha,7alpha-Dihydroxy-5beta-cholan-24-oic acid [extracellular]
   Genes: V3C99_008832 or V3C99_017265
   Evidence: PMID 25210150, 26579438, 23506869

3384. 12-Dehydrocholic acid transport via sodium cotransport
   2 Na+ [extracellular] + 12-Dehydrocholic acid; 12-Oxodeoxycholic acid; 12oxo-3alpha,7alpha-Dihydroxy-5beta-cholan-24-oic acid [extracellular] => 2 Na+ [cytosol] + 12-Dehydrocholic acid; 12-Oxodeoxycholic acid; 12oxo-3alpha,7alpha-Dihydroxy-5beta-cholan-24-oic acid [cytosol]
   Genes: V3C99_000669
   Evidence: PMID 25210150, 26579438

3385. 3-Dehydrochenodeoxycholic acid ABC bile acid transporter
   ATP [cytosol] + H2O [cytosol] + 3-Dehydrochenodeoxychollyc acid; 7oxo-3alpha-hydroxy-5beta-cholan-24-oic acid [cytosol] => ADP [cytosol] + H+ [cytosol] + Pi [cytosol] + 3-Dehydrochenodeoxychollyc acid; 7oxo-3alpha-hydroxy-5beta-cholan-24-oic acid [extracellular]
   Genes: V3C99_008832 or V3C99_017265
   Evidence: PMID 25210150, 26579438, 23506869

3386. 3-Dehydrochenodeoxycholic acid transport via sodium cotransport
   2 Na+ [extracellular] + 3-Dehydrochenodeoxychollyc acid; 7oxo-3alpha-hydroxy-5beta-cholan-24-oic acid [extracellular] => 2 Na+ [cytosol] + 3-Dehydrochenodeoxychollyc acid; 7oxo-3alpha-hydroxy-5beta-cholan-24-oic acid [cytosol]
   Genes: V3C99_000669
   Evidence: PMID 25210150, 26579438

3387. 3-Dehydrocholic acid  ABC bile acid transporter
   ATP [cytosol] + H2O [cytosol] + 3-Dehydrocholic acid; 3oxo-7alpha,12alpha-Dihydroxy-5beta-cholan-24-oic acid [cytosol] => ADP [cytosol] + H+ [cytosol] + Pi [cytosol] + 3-Dehydrocholic acid; 3oxo-7alpha,12alpha-Dihydroxy-5beta-cholan-24-oic acid [extracellular]
   Genes: V3C99_008832 or V3C99_017265
   Evidence: PMID 25210150, 26579438, 23506869

3388. 3-Dehydrocholic acid  transport via sodium cotransport
   2 Na+ [extracellular] + 3-Dehydrocholic acid; 3oxo-7alpha,12alpha-Dihydroxy-5beta-cholan-24-oic acid [extracellular] => 2 Na+ [cytosol] + 3-Dehydrocholic acid; 3oxo-7alpha,12alpha-Dihydroxy-5beta-cholan-24-oic acid [cytosol]
   Genes: V3C99_000669
   Evidence: PMID 25210150, 26579438

3389. 3-dehydro-deoxycholic acid ABC bile acid transporter
   ATP [cytosol] + H2O [cytosol] + 3-dehydro-Deoxycholate [cytosol] => ADP [cytosol] + H+ [cytosol] + Pi [cytosol] + 3-dehydro-Deoxycholate [extracellular]
   Genes: V3C99_008832 or V3C99_017265
   Evidence: PMID 25210150, 26579438

3390. 3-dehydro-deoxycholic acid transport via sodium cotransport
   2 Na+ [extracellular] + 3-dehydro-Deoxycholate [extracellular] => 2 Na+ [cytosol] + 3-dehydro-Deoxycholate [cytosol]
   Genes: V3C99_000669
   Evidence: PMID 25210150, 26579438

3391. 3-dehydro-lithocholic acid ABC bile acid transporter
   ATP [cytosol] + H2O [cytosol] + 3-dehydro-Lithocholate [cytosol] => ADP [cytosol] + H+ [cytosol] + Pi [cytosol] + 3-dehydro-Lithocholate [extracellular]
   Genes: V3C99_008832 or V3C99_017265
   Evidence: PMID 25210150, 26579438

3392. 3-dehydro-lithocholic acid transport via sodium cotransport
   2 Na+ [extracellular] + 3-dehydro-Lithocholate [extracellular] => 2 Na+ [cytosol] + 3-dehydro-Lithocholate [cytosol]
   Genes: V3C99_000669
   Evidence: PMID 25210150, 26579438

3393. 7-Dehydrochenodeoxycholic acid ABC bile acid transporter
   ATP [cytosol] + H2O [cytosol] + 7-Dehydrochenodeoxycholic acid; 7oxo-3alpha-hydroxy-5beta-cholan-24-oic acid [cytosol] => ADP [cytosol] + H+ [cytosol] + Pi [cytosol] + 7-Dehydrochenodeoxycholic acid; 7oxo-3alpha-hydroxy-5beta-cholan-24-oic acid [extracellular]
   Genes: V3C99_008832 or V3C99_017265
   Evidence: PMID 25210150, 26579438, 23506869

3394. 7-Dehydrochenodeoxycholic acid transport via sodium cotransport
   2 Na+ [extracellular] + 7-Dehydrochenodeoxycholic acid; 7oxo-3alpha-hydroxy-5beta-cholan-24-oic acid [extracellular] => 2 Na+ [cytosol] + 7-Dehydrochenodeoxycholic acid; 7oxo-3alpha-hydroxy-5beta-cholan-24-oic acid [cytosol]
   Genes: V3C99_000669
   Evidence: PMID 25210150, 26579438

3395. 7-Dehydrocholic acid ABC bile acid transporter
   ATP [cytosol] + H2O [cytosol] + 7-Dehydrocholic acid; 7-Oxodeoxycholic acid; 7oxo-3alpha,12alpha-Dihydroxy-5beta-cholan-24-oic acid [cytosol] => ADP [cytosol] + H+ [cytosol] + Pi [cytosol] + 7-Dehydrocholic acid; 7-Oxodeoxycholic acid; 7oxo-3alpha,12alpha-Dihydroxy-5beta-cholan-24-oic acid [extracellular]
   Genes: V3C99_008832 or V3C99_017265
   Evidence: PMID 25210150, 26579438, 23506869

3396. 7-Dehydrocholic acid transport via sodium cotransport
   2 Na+ [extracellular] + 7-Dehydrocholic acid; 7-Oxodeoxycholic acid; 7oxo-3alpha,12alpha-Dihydroxy-5beta-cholan-24-oic acid [extracellular] => 2 Na+ [cytosol] + 7-Dehydrocholic acid; 7-Oxodeoxycholic acid; 7oxo-3alpha,12alpha-Dihydroxy-5beta-cholan-24-oic acid [cytosol]
   Genes: V3C99_000669
   Evidence: PMID 25210150, 26579438

3397. Coprostanol ABC bile acid transporter
   ATP [cytosol] + H2O [cytosol] + Coprostanol [cytosol] => ADP [cytosol] + H+ [cytosol] + Pi [cytosol] + Coprostanol [extracellular]
   Genes: V3C99_008832 or V3C99_017265
   Evidence: PMID 25210150, 26579438, 23506869

3398. Coprostanol transport via sodium cotransport
   2 Na+ [extracellular] + Coprostanol [extracellular] => 2 Na+ [cytosol] + Coprostanol [cytosol]
   Genes: V3C99_000669
   Evidence: PMID 25210150, 26579438

3399. hyocholic acid ABC bile acid transporter
   ATP [cytosol] + H2O [cytosol] + Hyocholic acid; gamma-Muricholate [cytosol] => ADP [cytosol] + H+ [cytosol] + Pi [cytosol] + Hyocholic acid; gamma-Muricholate [extracellular]
   Genes: V3C99_008832 or V3C99_017265
   Evidence: PMID 25210150, 26579438

3400. hyocholic acid transport via sodium cotransport
   2 Na+ [extracellular] + Hyocholic acid; gamma-Muricholate [extracellular] => 2 Na+ [cytosol] + Hyocholic acid; gamma-Muricholate [cytosol]
   Genes: V3C99_000669
   Evidence: PMID 25210150, 26579438

3401. Bile salt transport (hyocholic acid)
   Hyocholic acid; gamma-Muricholate [cytosol] <=> Hyocholic acid; gamma-Muricholate [endoplasmic reticulum]
   Evidence: PMID 15975683

3402. Isochenodeoxycholic acid ABC bile acid transporter
   ATP [cytosol] + H2O [cytosol] + Isochenodeoxycholic acid; 3beta,7alpha-Dihydroxy-5beta-cholanic acid [cytosol] => ADP [cytosol] + H+ [cytosol] + Pi [cytosol] + Isochenodeoxycholic acid; 3beta,7alpha-Dihydroxy-5beta-cholanic acid [extracellular]
   Genes: V3C99_008832 or V3C99_017265
   Evidence: PMID 25210150, 26579438, 23506869

3403. Isochenodeoxycholic acid transport via sodium cotransport
   2 Na+ [extracellular] + Isochenodeoxycholic acid; 3beta,7alpha-Dihydroxy-5beta-cholanic acid [extracellular] => 2 Na+ [cytosol] + Isochenodeoxycholic acid; 3beta,7alpha-Dihydroxy-5beta-cholanic acid [cytosol]
   Genes: V3C99_000669
   Evidence: PMID 25210150, 26579438

3404. Isocholic acid ABC bile acid transporter
   ATP [cytosol] + H2O [cytosol] + Isochenodeoxycholic acid; 3beta,7alpha,12alpha-Trihydroxy-5beta-cholanic acid [cytosol] => ADP [cytosol] + H+ [cytosol] + Pi [cytosol] + Isochenodeoxycholic acid; 3beta,7alpha,12alpha-Trihydroxy-5beta-cholanic acid [extracellular]
   Genes: V3C99_008832 or V3C99_017265
   Evidence: PMID 25210150, 26579438, 23506869

3405. Isocholic acid transport via sodium cotransport
   2 Na+ [extracellular] + Isochenodeoxycholic acid; 3beta,7alpha,12alpha-Trihydroxy-5beta-cholanic acid [extracellular] => 2 Na+ [cytosol] + Isochenodeoxycholic acid; 3beta,7alpha,12alpha-Trihydroxy-5beta-cholanic acid [cytosol]
   Genes: V3C99_000669
   Evidence: PMID 25210150, 26579438

3406. taurohyocholic acid ABC bile acid transporter
   ATP [cytosol] + H2O [cytosol] + Taurohyocholic acid; N-(3alpha,6alpha,7alpha-Trihydroxy-5beta-cholan-24-oyl)taurine [cytosol] => ADP [cytosol] + H+ [cytosol] + Pi [cytosol] + Taurohyocholic acid; N-(3alpha,6alpha,7alpha-Trihydroxy-5beta-cholan-24-oyl)taurine [extracellular]
   Genes: V3C99_008832 or V3C99_017265
   Evidence: PMID 25210150, 26579438

3407. taurohyocholic acid transport via sodium cotransport
   2 Na+ [extracellular] + Taurohyocholic acid; N-(3alpha,6alpha,7alpha-Trihydroxy-5beta-cholan-24-oyl)taurine [extracellular] => 2 Na+ [cytosol] + Taurohyocholic acid; N-(3alpha,6alpha,7alpha-Trihydroxy-5beta-cholan-24-oyl)taurine [cytosol]
   Genes: V3C99_000669
   Evidence: PMID 25210150, 26579438

3408. Ursocholic acid ABC bile acid transporter
   ATP [cytosol] + H2O [cytosol] + Ursocholic acid; 3alpha,7beta,12alpha-Trihydroxy-5beta-cholan-24-oic acid; 3alpha,7beta,12alpha-Trihydroxy-5beta-cholanic acid; 7beta-Hydroxyisocholic acid; 7-Epicholic acid [cytosol] => ADP [cytosol] + H+ [cytosol] + Pi [cytosol] + Ursocholic acid; 3alpha,7beta,12alpha-Trihydroxy-5beta-cholan-24-oic acid; 3alpha,7beta,12alpha-Trihydroxy-5beta-cholanic acid; 7beta-Hydroxyisocholic acid; 7-Epicholic acid [extracellular]
   Genes: V3C99_008832 or V3C99_017265
   Evidence: PMID 25210150, 26579438, 23506869

3409. Ursocholic acid transport via sodium cotransport
   2 Na+ [extracellular] + Ursocholic acid; 3alpha,7beta,12alpha-Trihydroxy-5beta-cholan-24-oic acid; 3alpha,7beta,12alpha-Trihydroxy-5beta-cholanic acid; 7beta-Hydroxyisocholic acid; 7-Epicholic acid [extracellular] => 2 Na+ [cytosol] + Ursocholic acid; 3alpha,7beta,12alpha-Trihydroxy-5beta-cholan-24-oic acid; 3alpha,7beta,12alpha-Trihydroxy-5beta-cholanic acid; 7beta-Hydroxyisocholic acid; 7-Epicholic acid [cytosol]
   Genes: V3C99_000669
   Evidence: PMID 25210150, 26579438

3410. MAR10082
   ATP [cytosol] + H2O [cytosol] + omega-muricholic acid [cytosol] => ADP [cytosol] + H+ [cytosol] + Pi [cytosol] + omega-muricholic acid [extracellular]
   Genes: V3C99_008832
   Evidence: PMID 17404808, 19498215

3411. MAR10118
   2 Na+ [extracellular] + omega-muricholic acid [extracellular] => 2 Na+ [cytosol] + omega-muricholic acid [cytosol]
   Genes: V3C99_000669
   Evidence: PMID 17404808, 19498215

3412. MAR10103
   ATP [cytosol] + H2O [cytosol] + hyocholic acid [cytosol] => ADP [cytosol] + H+ [cytosol] + Pi [cytosol] + hyocholic acid [extracellular]
   Genes: V3C99_008832
   Evidence: PMID 17404808, 19498215

3413. MAR10119
   2 Na+ [extracellular] + hyocholic acid [extracellular] => 2 Na+ [cytosol] + hyocholic acid [cytosol]
   Genes: V3C99_000669
   Evidence: PMID 17404808, 19498215

3414. MAR10110
   ATP [cytosol] + H2O [cytosol] + dehydrocholic acid [cytosol] => ADP [cytosol] + H+ [cytosol] + Pi [cytosol] + dehydrocholic acid [extracellular]
   Genes: V3C99_008832
   Evidence: PMID 17404808, 19498215

3415. MAR10120
   2 Na+ [extracellular] + dehydrocholic acid [extracellular] => 2 Na+ [cytosol] + dehydrocholic acid [cytosol]
   Genes: V3C99_000669
   Evidence: PMID 17404808, 19498215

3416. MAR10125
   ATP [cytosol] + H2O [cytosol] + tauro-hyodeoxycholic acid [cytosol] => ADP [cytosol] + H+ [cytosol] + Pi [cytosol] + tauro-hyodeoxycholic acid [extracellular]
   Genes: V3C99_008832
   Evidence: PMID 17404808, 19498215

3417. MAR10127
   2 Na+ [extracellular] + tauro-hyodeoxycholic acid [extracellular] => 2 Na+ [cytosol] + tauro-hyodeoxycholic acid [cytosol]
   Genes: V3C99_000669
   Evidence: PMID 17404808, 19498215